Bacteriochlorophyll biosynthesis in Roseovarius tolerans

Class: Porphyrin-containing compound metabolism. Proteins placed by automatic annotation (unreviewed entries).

Member: magnesium chelatase (EC 6.6.1.1). Genes: bchI (ROTO_12440, A0A0L6CXI5)
  protoporphyrin IX + Mg(2+) + ATP + H2O = Mg-protoporphyrin IX + ADP + phosphate + 3 H(+) [RHEA:13961]
Other members. Genes: chlB (ROTO_18830, A0A0L6CUX3), ROTO_18820 (A0A0L6CVS4)
